# Methane metabolism - Candidatus Profftia tarda
KEGG pathway ptf00680
Organism: Candidatus Profftia tarda (Prokaryotes > Bacteria > Enterobacteria > Profftia)
The steps and any description are KEGG's general ones. This genome's genes are matched to them by orthology.
Only part of this genome's gene assignments is listed here.
Class: Metabolism > Energy metabolism

Formaldehyde assimilation, ribulose monophosphate pathway (module M00345, partly present):
1. D-Ribulose 5-phosphate + Formaldehyde => D-arabino-Hex-3-ulose 6-phosphate. Reaction R05338.
2. D-arabino-Hex-3-ulose 6-phosphate => D-Fructose 6-phosphate. Reaction R05339.
3. D-Fructose 6-phosphate => D-Fructose 1,6-bisphosphate. ATP + D-Fructose 6-phosphate <=> ADP + D-Fructose 1,6-bisphosphate (R00756, EC 2.7.1.11). Catalysed by 6-phosphofructokinase 1: pfkA (PROFFT_A_00970).
4. D-Fructose 1,6-bisphosphate <=> D-Glyceraldehyde 3-phosphate. D-Fructose 1,6-bisphosphate <=> Glycerone phosphate + D-Glyceraldehyde 3-phosphate (R01068, EC 4.1.2.13). Catalysed by fructose-bisphosphate aldolase, class II: fbaA (PROFFT_A_04030).

Further reactions:
* Glycine => L-Serine. 5,10-Methylenetetrahydrofolate + Glycine + H2O <=> Tetrahydrofolate + L-Serine (R00945, EC 2.1.2.1). Catalysed by glycine hydroxymethyltransferase: glyA (PROFFT_A_00170).
* 2-Phospho-D-glycerate <=> Phosphoenolpyruvate. 2-Phospho-D-glycerate <=> Phosphoenolpyruvate + H2O (R00658, EC 4.2.1.11). Catalysed by enolase 1/2/3: eno (PROFFT_A_01010).
* Acetate <=> Acetyl phosphate. ATP + Acetate <=> ADP + Acetyl phosphate (R00315, EC 2.7.2.1). Catalysed by acetate kinase: ackA (PROFFT_A_01650).
* Acetyl phosphate <=> Acetyl-CoA. Acetyl-CoA + Orthophosphate <=> CoA + Acetyl phosphate (R00230, EC 2.3.1.8). Catalysed by phosphate acetyltransferase: pta (PROFFT_A_01660).
* L-Serine => 5,10-Methylenetetrahydromethanopterin. L-Serine + 5,6,7,8-Tetrahydromethanopterin <=> 5,10-Methylenetetrahydromethanopterin + Glycine + H2O (R09099, EC 2.1.2.1). Catalysed by glycine hydroxymethyltransferase: glyA.
* 2-Phospho-D-glycerate <=> 3-Phospho-D-glycerate (R01518, EC 5.4.2.12). Catalysed by 2,3-bisphosphoglycerate-independent phosphoglycerate mutase: gpmI (PROFFT_A_03530).
